Protoporphyrin-IX biosynthesis in Vespula germanica

Class: Porphyrin-containing compound metabolism. Proteins placed by automatic annotation (unreviewed entries).

Sub-pathway: 5-aminolevulinate from glycine
Step 1 of 1: 5-aminolevulinate synthase (EC 2.3.1.37). Genes: HZH68_006897 (A0A834K6L1)
  succinyl-CoA + glycine + H(+) = 5-aminolevulinate + CO2 + CoA [RHEA:12921]

Sub-pathway: coproporphyrinogen-III from 5-aminolevulinate
Step 1 of 4: porphobilinogen synthase (EC 4.2.1.24). Genes: HZH68_014737 (A0A834J9L2)
  2 5-aminolevulinate = porphobilinogen + 2 H2O + H(+) [RHEA:24064]
Step 3 of 4: uroporphyrinogen-III synthase (EC 4.2.1.75). Genes: HZH68_008688 (A0A834K1K6)
  hydroxymethylbilane = uroporphyrinogen III + H2O [RHEA:18965]
Step 4 of 4: uroporphyrinogen decarboxylase (EC 4.1.1.37). Genes: HZH68_005653 (A0A834KE60)
  uroporphyrinogen III + 4 H(+) = coproporphyrinogen III + 4 CO2 [RHEA:19865]

Sub-pathway: protoporphyrin-IX from protoporphyrinogen-IX
Step 1 of 1: protoporphyrinogen oxidase (EC 1.3.3.4). Genes: HZH68_002807 (A0A834NMY1)
  protoporphyrinogen IX + 3 O2 = protoporphyrin IX + 3 H2O2 [RHEA:25576]

Not placed at a step:
Other members. Genes: HZH68_010383 (A0A834JS12), HZH68_002523 (A0A834NMH0)
